Non-phosphorylated Entner-Doudoroff pathway in Caldibacillus thermoamylovorans SSBM

Genome GCF_003096215.1 (Bacilli); 5 of 11 orthologous groups present.

- Gdh, Glucose 1-dehydrogenase (COG1063; EC 1.1.1.47): CQJ30_RS01115 (WP_108897241.1, 378 aa), CQJ30_RS12930 (WP_034771354.1, 346 aa), CQJ30_RS16880 (WP_034772841.1, 349 aa), CQJ30_RS17510 (WP_108898865.1, 347 aa)
- Gnl, Gluconolactonase (COG3386; EC 3.1.1.17): CQJ30_RS01100 (WP_108897238.1, 364 aa)
- GntF, Gluconate kinase (COG1070; EC 2.7.1.12): CQJ30_RS01915 (WP_108897333.1, 513 aa), CQJ30_RS02320 (WP_161522340.1, 457 aa), CQJ30_RS02855 (WP_108897448.1, 499 aa), CQJ30_RS13940 (WP_192878731.1, 486 aa), CQJ30_RS17505 (WP_108898864.1, 488 aa)
- Gad, Gluconate dehydratase (COG4948; EC 4.2.1.39): CQJ30_RS04985 (WP_108897659.1, 371 aa), CQJ30_RS07155 (WP_043988377.1, 365 aa), CQJ30_RS17555 (WP_034773098.1, 356 aa)
- GarK, Glycerate 2-kinase (COG1929; EC 2.7.1.165): CQJ30_RS17155 (WP_108898819.1, 378 aa)
Not found in this genome: Gld (COG2303), GntK (COG3265), CutA (COG1529), CutB (COG1319), CutC (COG2080), GckA (COG2379)
